# Selenocompound metabolism - Chlorobium limicola
KEGG pathway cli00450
Organism: Chlorobium limicola (Prokaryotes > Bacteria > Chlorobiota > Chlorobium)
Projected from a reference pathway through KEGG orthologs, so not all of it need apply to this organism.
Class: Metabolism > Metabolism of other amino acids

## Reactions
- L-Selenocysteine => L-Selenocystathionine. O-Phosphorylhomoserine + L-Selenocysteine <=> L-Selenocystathionine + Orthophosphate (R04944, EC 2.5.1.48). Catalysed by cystathionine gamma-synthase: Clim_0667.
- Selenohomocysteine => L-Selenomethionine. Selenohomocysteine + 5-Methyltetrahydropteroyltri-L-glutamate <=> L-Selenomethionine + Tetrahydropteroyltri-L-glutamate (R09365, EC 2.1.1.13). Catalysed by 5-methyltetrahydrofolate--homocysteine methyltransferase: Clim_2062.
- L-Selenomethionine => Selenomethionyl-tRNA(Met). ATP + L-Selenomethionine + tRNA(Met) <=> AMP + Diphosphate + Selenomethionyl-tRNA(Met) (R04773, EC 6.1.1.10). Catalysed by methionyl-tRNA synthetase: Clim_1190.
- L-Selenocysteine => L-Selenocystathionine. O-Succinyl-L-homoserine + L-Selenocysteine <=> L-Selenocystathionine + Succinate (R04946, EC 2.5.1.48). Catalysed by cystathionine gamma-synthase: Clim_0667.
- Selenite => Hydrogen selenide. Hydrogen selenide + 3 NADP+ + 3 H2O <=> Selenite + 3 NADPH + 5 H+ (R03596, EC 1.8.1.9). Catalysed by thioredoxin reductase (NADPH): Clim_0814, Clim_0901.
- Methylselenic acid => Methaneselenol. 2 NADPH + 2 H+ + Methylselenic acid <=> 2 NADP+ + 2 H2O + Methaneselenol (R09372, EC 1.8.1.9). Catalysed by thioredoxin reductase (NADPH): Clim_0814, Clim_0901.
